Organism: Rattus norvegicus (translated from human by orthology)

Regulation collected from pathway and interaction resources:
1. A6KQR3 activates [this gene product] [CellTalkDB, Fantom5, HINT, HPRD, KEGG, Ramilowski2015, STRING, connectomeDB2020, iTALK; PMID 26293614, 24065820, 11073102, 4062888, 111]
2. Spi1 activates [this gene product] [HINT, KEGG, SPIKE; PMID 19747912, 21402070, 15676205, 8095266]
3. A6JNN3 activates [this gene product] [CellTalkDB, Fantom5, HPMR, HPRD, Ramilowski2015, STRING, Wang, connectomeDB2020, iTALK; PMID 10846180, 15355350, 11]
4. Icam1 (Intercellular adhesion molecule 1) acts on [this gene product] [CellTalkDB, Fantom5, HPRD, Ramilowski2015, STRING, Wang, connectomeDB2020, iTALK; PMID 11073102, 9488691, 95]
5. A0A8I5ZL08 acts on [this gene product] [Cellinker, HPRD, Wang; PMID 16118203, 12208882]
6. A6JXD0 acts on [this gene product] [CellTalkDB, Fantom5, LMPID, STRING, iTALK; PMID 32196115, 12824186]
7. Hp acts on [this gene product] [CellTalkDB, Cellinker, Fantom5, HPRD, Ramilowski2015, connectomeDB2020, iTALK; PMID 11967116, 8786317]
8. A0A8I5ZWQ0 acts on [this gene product] [CellTalkDB, Fantom5, STRING, iTALK; PMID 32196115]
9. A6ICN2 acts on [this gene product] [CellTalkDB, Cellinker, Fantom5, HPRD, Ramilowski2015, connectomeDB2020, iTALK; PMID 9558116]
10. A6JRV1 acts on [this gene product] [Cellinker; PMID 19286885]
11. Apob (Apolipoprotein B-100) acts on [this gene product] [CellTalkDB, Fantom5, STRING, iTALK; PMID 32196115]
12. Ccn1 activates [this gene product] [CellTalkDB, Cellinker, Fantom5, HPMR, Ramilowski2015, STRING, Wang, connectomeDB2020, iTALK; PMID 12036876]
13. Ccn2 (CCN family member 2) activates [this gene product] [CellTalkDB, Cellinker, Fantom5, HPMR, Ramilowski2015, STRING, Wang, connectomeDB2020, iTALK; PMID 12736251]
14. Cd40lg acts on [this gene product] [CellTalkDB, Fantom5, STRING, iTALK; PMID 32196115]
15. Csk (Tyrosine-protein kinase CSK) activates [this gene product] [Adhesome; PMID 10592173]
16. Ddit3 activates [this gene product] [SPIKE; PMID 19359519]
17. F10 acts on [this gene product] [CellTalkDB, Fantom5, STRING, iTALK; PMID 32196115]
18. Fga acts on [this gene product] [CellTalkDB, Fantom5, KEGG, Ramilowski2015, STRING, connectomeDB2020, iTALK; PMID 16601240]
19. Fgb (Fibrinogen beta chain) acts on [this gene product] [CellTalkDB, Fantom5, Ramilowski2015, connectomeDB2020, iTALK, talklr; PMID 16601240]
20. Gp1bb (Platelet glycoprotein Ib beta chain) acts on [this gene product] [Cellinker; PMID 19286885]
21. Gp9 acts on [this gene product] [Cellinker; PMID 19286885]
22. Icam2 acts on [this gene product] [CellTalkDB, Fantom5, HPRD, Ramilowski2015, Wang, connectomeDB2020, iTALK; PMID 10352278]
23. Irak1 acts on [this gene product] [HPRD, InnateDB, PhosphoPoint; PMID 11701612]
24. Kng1 acts on [this gene product] [CellTalkDB, Fantom5, STRING, iTALK; PMID 32196115]
25. Plau acts on [this gene product] [CellTalkDB, Fantom5, STRING, iTALK; PMID 21969013]
26. Plg acts on [this gene product] [CellTalkDB, Fantom5, STRING, iTALK; PMID 32196115]
27. Selplg acts on [this gene product] [CellTalkDB, Fantom5, STRING, iTALK; PMID 32196115]
28. Spon2 (Spondin-2) acts on [this gene product] [CellTalkDB, Fantom5, STRING, connectomeDB2020, iTALK; PMID 30869196]
29. Signalling regulators without a cited paper, each activates [this gene product]: A0A8I6APA0, Asip, Aspa, Atg5, Ropn1l, Src [KEGG]; A6J802, A6KB73, Crp, Il2, Il2ra, Rap1a, Rap1b, Ucp2 [Wang]
30. Signalling regulators without a cited paper, each inhibits [this gene product]: Cbl, Znf148 [Wang]
31. Spi1 induces transcription of [this gene product] [ARACNe-GTEx, DoRothEA-A, ExTRI, GEREDB, KEGG, KEGG-MEDICUS, PAZAR, RegNetwork, SIGNOR, TFactS, TRED, TRRUST, DoRothEA confidence A; PMID 12393465, 15163413, 19502584, 19747912, 25005557, 8095266, 8955212, 9295016]
32. A0A0G2JXN7 induces transcription of [this gene product] [ExTRI, NTNU.Curated; PMID 24362890]
33. A6HC66 induces transcription of [this gene product] [ExTRI, NTNU.Curated; PMID 15902299]
34. Znf148 (Zinc finger protein 148) represses transcription of [this gene product] [ExTRI, GEREDB, PAZAR, TFactS; PMID 12393719]
35. Binding partners, no direction known: Clec4m [HPRD, SPIKE; PMID 16246332]; Itgb2 [Adhesome, HINT, HPMR, HPRD, InnateDB, Wang; PMID 18083624, 18209068, 18644795, 20639876, 2454931, 35738398, 35977491, 12736251]; Plaur [Adhesome, HPRD, Wang; PMID 10744708]; Ptn [HINT, IntAct; PMID 28939773]; Thy1 [Adhesome, HPRD, Wang; PMID 15004192]

Target: Itgam
Identifier: G3V8L7